A KEGG organism pathway
Organism: Nocardioides faecalis (Prokaryotes > Bacteria > Actinomycetota > Nocardioides)
Projected from a reference pathway through KEGG orthologs, so not all of it need apply to this organism.

Genes
KG111_15525: N-acetylmuramoyl-L-alanine amidase [K01448; EC 3.5.1.28]
KG111_00120: peptidylprolyl isomerase [K03767; EC 5.2.1.8]

The pathway described above: Cationic antimicrobial peptide (CAMP) resistance - Nocardioides faecalis
KEGG pathway nfc01503
Class: Human Diseases > Drug resistance: antimicrobial

Cationic antimicrobial peptides (CAMPs) play an important role in host defense against microbial infection and are key components of the innate immune response. These are found among all classes of life ranging from prokaryotes to humans. In addition to the natural peptides, thousands of synthetic variants have been produced. CAMPs weaken the integrity of the bacterial inner and outer membranes and subsequently kill bacterial cells. On the other hand, bacteria have developed a number of mechanisms against CAMPs. These resistance mechanisms include decreased affinity to CAMPs by substitution of anionic cell surface constituents with cationic molecules; biosynthesis and crosslinking of cell envelope components; external trapping mechanisms that bind or neutralize the CAMPs by direct secretion of proteins, or the release of CAMPs binding molecules from the host cell surface; membrane efflux pumps; and production of peptidases.
